Biosynthesis of vancomycin group antibiotics - Mycolicibacillus parakoreensis
KEGG pathway mpak01055
Organism: Mycolicibacillus parakoreensis (Prokaryotes > Bacteria > Actinomycetota > Mycolicibacillus)
Derived from the reference map by orthology, which does not show that the pathway is active here.
Only part of this genome's gene assignments is listed here.
Class: Metabolism > Metabolism of terpenoids and polyketides

## Reactions
- dTDP-glucose => dTDP-4-oxo-6-deoxy-D-glucose. dTDP-glucose <=> dTDP-4-oxo-6-deoxy-D-glucose + H2O (R06513, EC 4.2.1.46). Catalysed by dTDP-glucose 4,6-dehydratase: rfbB (MIU77_14815).
